2-deoxy-D-ribose 1-phosphate degradation in Caligus rogercresseyi

Class: Carbohydrate degradation. Proteins placed by automatic annotation (unreviewed entries).

Sub-pathway: D-glyceraldehyde 3-phosphate and acetaldehyde from 2-deoxy-alpha-D-ribose 1-phosphate
Step 2 of 2: deoxyribose-phosphate aldolase (EC 4.1.2.4). Genes: DEOC (C1BNE3)
  2-deoxy-D-ribose 5-phosphate = D-glyceraldehyde 3-phosphate + acetaldehyde [RHEA:12821]
